# Cell cycle organisation > mitosis and meiosis > meiotic recombination > meiotic crossover > class II interference-insensitive crossover pathway > Holliday junction resolvase (GEN1)

Organism: Glycine max
Source: MapMan bin assignment (PLAZA 5.0)

Genes assigned to this bin (2):
- LOC100779848 (flap endonuclease GEN-like 1)
- LOC100791251 (flap endonuclease GEN-like 1)

Identifier: 13.3.5.5.2.3
Parent bin: Cell cycle organisation > mitosis and meiosis > meiotic recombination > meiotic crossover > class II interference-insensitive crossover pathway
